Organism: Marinobacter lutaoensis. Proteins placed by automatic annotation (unreviewed entries).

Sub-pathway: L-histidine from 5-phospho-alpha-D-ribose 1-diphosphate
Step 1 of 9: ATP phosphoribosyltransferase (EC 2.4.2.17). Genes: hisG (BTO32_00540, A0A1V2DXI6)
  1-(5-phospho-beta-D-ribosyl)-ATP + diphosphate = 5-phospho-alpha-D-ribose 1-diphosphate + ATP [RHEA:18473]
Step 2 of 9: phosphoribosyl-ATP diphosphatase (EC 3.6.1.31). Genes: hisE (BTO32_11910, A0A1V2DRZ8)
  1-(5-phospho-beta-D-ribosyl)-ATP + H2O = 1-(5-phospho-beta-D-ribosyl)-5'-AMP + diphosphate + H(+) [RHEA:22828]
Step 3 of 9: phosphoribosyl-AMP cyclohydrolase (EC 3.5.4.19); phosphoribosyl-ATP diphosphatase (EC 3.6.1.31). Genes: hisI (BTO32_11905, A0A1V2DRV9)
  1-(5-phospho-beta-D-ribosyl)-5'-AMP + H2O = 1-(5-phospho-beta-D-ribosyl)-5-[(5-phospho-beta-D-ribosylamino)methylideneamino]imidazole-4-carboxamide [RHEA:20049]
  1-(5-phospho-beta-D-ribosyl)-ATP + H2O = 1-(5-phospho-beta-D-ribosyl)-5'-AMP + diphosphate + H(+) [RHEA:22828]
Step 4 of 9: 1-(5-phosphoribosyl)-5-[(5-phosphoribosylamino)methylideneamino]imidazole-4-carboxamide isomerase (EC 5.3.1.16). Genes: hisA (BTO32_10820, A0A1V2DR50)
  1-(5-phospho-beta-D-ribosyl)-5-[(5-phospho-beta-D-ribosylamino)methylideneamino]imidazole-4-carboxamide = 5-[(5-phospho-1-deoxy-D-ribulos-1-ylimino)methylamino]-1-(5-phospho-beta-D-ribosyl)imidazole-4-carboxamide [RHEA:15469]
Step 5 of 9: imidazole glycerol-phosphate synthase (EC 4.3.2.10). Genes: hisF (BTO32_10815, A0A1V2DRF5)
  5-[(5-phospho-1-deoxy-D-ribulos-1-ylimino)methylamino]-1-(5-phospho-beta-D-ribosyl)imidazole-4-carboxamide + L-glutamine = D-erythro-1-(imidazol-4-yl)glycerol 3-phosphate + 5-amino-1-(5-phospho-beta-D-ribosyl)imidazole-4-carboxamide + L-glutamate + H(+) [RHEA:24793]
Step 5 of 9: imidazole glycerol-phosphate synthase (EC 4.3.2.10); glutaminase (EC 3.5.1.2). Genes: hisH (BTO32_10825, A0A1V2DR53)
  5-[(5-phospho-1-deoxy-D-ribulos-1-ylimino)methylamino]-1-(5-phospho-beta-D-ribosyl)imidazole-4-carboxamide + L-glutamine = D-erythro-1-(imidazol-4-yl)glycerol 3-phosphate + 5-amino-1-(5-phospho-beta-D-ribosyl)imidazole-4-carboxamide + L-glutamate + H(+) [RHEA:24793]
  L-glutamine + H2O = L-glutamate + NH4(+) [RHEA:15889]
Step 6 of 9: imidazoleglycerol-phosphate dehydratase (EC 4.2.1.19). Genes: hisB (BTO32_10830, A0A1V2DRZ9)
  D-erythro-1-(imidazol-4-yl)glycerol 3-phosphate = 3-(imidazol-4-yl)-2-oxopropyl phosphate + H2O [RHEA:11040]
Step 7 of 9: histidinol-phosphate transaminase (EC 2.6.1.9). Genes: hisC (BTO32_06360, A0A1V2DTZ0), hisC (BTO32_00550, A0A1V2DWC7)
  L-histidinol phosphate + 2-oxoglutarate = 3-(imidazol-4-yl)-2-oxopropyl phosphate + L-glutamate [RHEA:23744]
Step 9 of 9: histidinol dehydrogenase (EC 1.1.1.23). Genes: hisD (BTO32_00545, A0A1V2DWH7)
  L-histidinol + 2 NAD(+) + H2O = L-histidine + 2 NADH + 3 H(+) [RHEA:20641]

Not placed at a step:
Other members. Genes: hisZ (BTO32_00235, A0A1V2DVY1)

Pathway: L-histidine biosynthesis (amino-acid biosynthesis) in Marinobacter lutaoensis.
